One subsystem of AGORA2 Bifidobacterium adolescentis ERR1022283, a genome-scale metabolic model of Bifidobacterium adolescentis ERR1022283, version 2.01: 18 reactions.

1. Chorismate pyruvate lyase, EC 4.1.3.40
   chorismate -> 4-hydroxybenzoate + Pyruvate  (cytosol)
   MetaNetX MNXR1161

2. Hydroxybenzoate octaprenyltransferase, EC 2.5.1.39
   4-hydroxybenzoate + all-trans-Octaprenyl diphosphate -> 3-Octaprenyl-4-hydroxybenzoate + Diphosphate  (cytosol)
   MetaNetX MNXR55621

3. Octaprenyl-hydroxybenzoate decarboxylase, EC 4.1.1.-
   3-Octaprenyl-4-hydroxybenzoate + H+ -> 2-Octaprenylphenol + CO2  (cytosol)
   MetaNetX MNXR3978

4. 2-Octaprenylphenol hydroxylase (anaerobic)
   2-Octaprenylphenol + 2 ATP + 3 H2O + NAD+ -> 2-Octaprenyl-6-hydroxyphenol + 2 ADP + 3 H+ + NADH + 2 phosphate  (cytosol)
   MetaNetX MNXR3981

5. 2-octaprenyl-6-hydroxyphenol methylase, EC 2.1.1.222, 2.1.1.64
   2-Octaprenyl-6-hydroxyphenol + S-Adenosyl-L-methionine -> 2-Octaprenyl-6-methoxyphenol + S-Adenosyl-L-homocysteine + H+  (cytosol)
   MetaNetX MNXR3953

6. 2-octaprenyl-6-methoxyphenol hydroxylase (anaerobic), EC 1.14.13.-
   2-Octaprenyl-6-methoxyphenol + 2 ATP + 3 H2O + NAD+ -> 2-Octaprenyl-6-methoxy-1,4-benzoquinol + 2 ADP + 3 H+ + NADH + 2 phosphate  (cytosol)

7. 2-Octaprenyl-6-methoxy-benzoquinol methylase, EC 2.1.1.201
   2-Octaprenyl-6-methoxy-1,4-benzoquinol + S-Adenosyl-L-methionine -> 2-Octaprenyl-3-methyl-6-methoxy- 1,4-benzoquinol + S-Adenosyl-L-homocysteine + H+  (cytosol)
   MetaNetX MNXR69584

8. 2-Octaprenyl-3-methyl-6-methoxy-1,4-benzoquinol hydroxylase (anaerobic), EC 1.14.13.-
   2-Octaprenyl-3-methyl-6-methoxy- 1,4-benzoquinol + 2 ATP + 3 H2O + NAD+ -> 2-Octaprenyl-3-methyl-5-hydroxy-6-methoxy-1,4-benzoquinol + 2 ADP + 3 H+ + NADH + 2 phosphate  (cytosol)
   MetaNetX MNXR69587

9. 3-Dimethylubiquinonol 3-methyltransferase, EC 2.1.1.64
   2-Octaprenyl-3-methyl-5-hydroxy-6-methoxy-1,4-benzoquinol + S-Adenosyl-L-methionine -> S-Adenosyl-L-homocysteine + H+ + Ubiquinol-8  (cytosol)
   MetaNetX MNXR1632

10. S-adenosylmethione:2-demthylmenaquinone methyltransferase (menaquinone 7), reversed, EC 2.1.1.163
   S-Adenosyl-L-homocysteine + H+ + Menaquinone 7 -> 2-Demethylmenaquinone 7 + S-Adenosyl-L-methionine  (cytosol)
   MetaNetX MNXR81103

11. 1,4-dihydroxy-2-naphthoate polyprenyltransferase, EC 2.5.1.74
   2-Demethylmenaquinone 7 + CO2 + NADH + Diphosphate -> 1,4-Dihydroxy-2-naphthoate + all-trans-Heptaprenyl diphosphate + NAD+  (cytosol)
   MetaNetX MNXR79883

12. 1,4-dihydroxy-2-naphthoate octaprenyltransferase, EC 2.5.1.74
   1,4-Dihydroxy-2-naphthoate + H+ + all-trans-Octaprenyl diphosphate -> 2-Demethylmenaquinol 8 + CO2 + Diphosphate  (cytosol)
   MetaNetX MNXR55224

13. S-adenosylmethione:2-demthylmenaquinole methyltransferase (menaquinone 8), EC 2.1.1.163
   2-Demethylmenaquinol 8 + S-Adenosyl-L-methionine -> S-Adenosyl-L-homocysteine + H+ + Menaquinol 8  (cytosol)
   MetaNetX MNXR710

14. 2 succinyl 6 hydroxy 2 4 cyclohexadiene 1 carboxylate synthase, EC 4.2.99.20, 2.2.1.9
   2-Oxoglutarate + H+ + Isochorismate <-> 2-Succinyl-6-hydroxy-2,4-cyclohexadiene-1-carboxylate + CO2 + Pyruvate  (cytosol)
   MetaNetX MNXR27537

15. O-succinylbenzoate-CoA synthase, EC 4.2.1.-
   2-Succinyl-6-hydroxy-2,4-cyclohexadiene-1-carboxylate -> H2O + o-Succinylbenzoate  (cytosol)
   MetaNetX MNXR4945

16. o-succinylbenzoate-CoA ligase, EC 6.2.1.26
   ATP + CoA + o-Succinylbenzoate -> AMP + Diphosphate + O-Succinylbenzoyl-CoA  (cytosol)
   MetaNetX MNXR4944

17. naphthoate synthase, EC 4.1.3.36
   O-Succinylbenzoyl-CoA -> CoA + 1,4-Dihydroxy-2-naphthoate  (cytosol)
   MetaNetX MNXR3857

18. isochorismate synthase, EC 5.4.99.6
   chorismate <-> Isochorismate  (cytosol)
   MetaNetX MNXR3070

Subsystem: Ubiquinone and other terpenoid-quinone biosynthesis